EMBL GEMs Ferrovum myxofaciens P3G: Inorganic Ion Transport and Metabolism
Organism: Ferrovum myxofaciens P3G
31 reactions and 18 genes.
The model file names no subsystems; reactions are grouped by the subsystem or pathway that their identifiers have in BiGG, VMH, KEGG or MetaCyc, so a group may be only a fragment of its pathway.

- H+ [cytosol] + 2 Chloride [periplasm] -> 2 Chloride [cytosol] + H+ [periplasm]. Chloride transport out via proton antiport (2:1) (periplasm), encoded by WP_051861961.1 or WP_051862674.1.
- ATP [cytosol] + H2O [cytosol] + Fe2+ [periplasm] -> ADP [cytosol] + Fe2+ [cytosol] + H+ [cytosol] + Phosphate [cytosol]. Iron (II) transport via ABC system (periplasm), encoded by hflX.
- Fe2+ [periplasm] -> Fe2+ [cytosol]. Iron (+2) transport in via permease (no H+), encoded by HO274_RS06075.
- ATP [cytosol] + H2O [cytosol] + Fe-enterobactin [periplasm] -> ADP [cytosol] + Fe-enterobactin [cytosol] + H+ [cytosol] + Phosphate [cytosol]. Fe-enterobactin transport via ABC system (periplasm) (EC 3.6.3.34), no gene assigned.
- 2 Fe-enterobactin + Reduced FMN -> 2 Enterochelin + 2 Fe2+ + FMN + 2 H+ in the cytosol. Fe-enterobactin reduction (Fe(III)-unloading), no gene assigned.
- Enterochelin [periplasm] + H+ [periplasm] -> H+ [cytosol] + Enterochelin [extracellular space]. Enterochelin transport (secretion periplasm), encoded by pstS or WP_051862287.1 or WP_084189906.1.
- ATP [cytosol] + H2O [cytosol] + Magnesium [periplasm] -> ADP [cytosol] + H+ [cytosol] + Magnesium [cytosol] + Phosphate [cytosol]. Magnesium (Mg+2) ABC transporter (ubtake, periplasm) (EC 3.6.3.2), encoded by WP_084190084.1.
- Sodium [cytosol] + 2 H+ [periplasm] -> 2 H+ [cytosol] + Sodium [periplasm]. Sodium proton antiporter (H:NA is 2) (periplasm), encoded by WP_031595755.1.
- Sodium [cytosol] + H+ [periplasm] -> H+ [cytosol] + Sodium [periplasm]. Sodium transport out via proton antiport (cytoplasm to periplasm), encoded by WP_051861757.1.
- Ammonium [periplasm] <-> Ammonium [cytosol]. Ammonia reversible transport (periplasm), encoded by HO274_RS08030 (can also be spontaneous).
- O2 [periplasm] <-> O2 [cytosol]. O2 transport via diffusion (periplasm), spontaneous (no gene).
- ATP [cytosol] + H2O [cytosol] + Phosphate [periplasm] -> ADP [cytosol] + H+ [cytosol] + 2 Phosphate [cytosol]. Phosphate transport via ABC system (uptake, periplasm) (EC 3.6.3.27), encoded by pstB and WP_031595512.1 and pstC and pstS.
- ATP [cytosol] + H2O [cytosol] + Salmochelin-S4-Fe-III [periplasm] -> ADP [cytosol] + H+ [cytosol] + Phosphate [cytosol] + Salmochelin-S4-Fe-III [cytosol]. Salmochelin S4 Fe III transport via ABC system periplasm, no gene assigned.
- Reduced FMN + 2 Salmochelin-S4-Fe-III -> 2 Fe2+ + FMN + 2 H+ + 2 Salmochelin-S4 in the cytosol. Salmochelin S4 Fe III reduction Fe III unloading, no gene assigned.
- H+ [periplasm] + Salmochelin-S4 [periplasm] -> H+ [cytosol] + Salmochelin-S4 [extracellular space]. Salmochelin S4 transport secretion periplasm, no gene assigned.
- H+ [periplasm] + Sulfate [periplasm] -> H+ [cytosol] + Sulfate [cytosol]. Sulfate transport in via proton symport (periplasm to cytoplasm), no gene assigned.
- ATP [cytosol] + H2O [cytosol] + Thiosulfate [periplasm] -> ADP [cytosol] + H+ [cytosol] + Phosphate [cytosol] + Thiosulfate [cytosol]. Thiosulfate transport via ABC system (periplasm) (EC 3.6.3.25), no gene assigned.
- Cadmium [cytosol] + H+ [periplasm] -> H+ [cytosol] + Cadmium [periplasm]. Cadmium (Cd+2) transport out via proton antiport (periplasm), encoded by WP_082783098.1.
- Cadmium [periplasm] -> Cadmium [cytosol]. Cadmium (+2) transport in via permease (no H+), encoded by HO274_RS06075.
- Co2+ [cytosol] + H+ [periplasm] -> H+ [cytosol] + Co2+ [periplasm]. Cobalt (Co+2) transport out via proton antiport (periplasm), encoded by WP_082783098.1.
- Co2+ [periplasm] -> Co2+ [cytosol]. Cobalt transport in via permease (no H+), encoded by HO274_RS06075.
- ATP [cytosol] + Cu2+ [cytosol] + H2O [cytosol] -> ADP [cytosol] + H+ [cytosol] + Phosphate [cytosol] + Cu2+ [periplasm]. Copper (Cu+2) ABC transporter (periplasm) (EC 3.6.3.4), encoded by WP_035416957.1.
- Cu2+ [periplasm] -> Cu2+ [cytosol]. Copper transport in via permease (no H+), encoded by HO274_RS06075.
- H+ [periplasm] + Potassium [periplasm] -> H+ [cytosol] + Potassium [cytosol]. Potassium transport in via proton symport (periplasm), encoded by HO274_RS04100.
- Potassium [cytosol] + H+ [periplasm] -> H+ [cytosol] + Potassium [periplasm]. Potassium transport out via proton antiport (periplasm), encoded by HO274_RS07885.
- Mn2+ [cytosol] + H+ [periplasm] -> H+ [cytosol] + Mn2+ [periplasm]. Manganese (Mn+2) transport out via proton antiport (periplasm), encoded by WP_082783098.1.
- Mn2+ [periplasm] -> Mn2+ [cytosol]. Manganese transport in via permease (no H+), encoded by HO274_RS06075.
- Nickel [cytosol] + H+ [periplasm] -> H+ [cytosol] + Nickel [periplasm]. Nickle (Ni+2) transport out via proton antiport (periplasm), encoded by WP_082783098.1.
- ATP [cytosol] + H2O [cytosol] + Nickel [periplasm] -> ADP [cytosol] + H+ [cytosol] + Nickel [cytosol] + Phosphate [cytosol]. Nickel transport via ABC system (uptake, periplasm) (EC 3.6.3.24), encoded by WP_084190084.1.
- Zinc [cytosol] + H+ [periplasm] -> H+ [cytosol] + Zinc [periplasm]. Zinc (Zn+2) transport out via proton antiport (periplasm), encoded by WP_082783098.1.
- Zinc [periplasm] -> Zinc [cytosol]. Zinc transport in via permease (no H+), encoded by HO274_RS06075.

Genes: WP_082783098.1, HO274_RS06075, WP_051861961.1, WP_051862674.1, WP_035416957.1, hflX, pstS, WP_051862287.1, WP_084189906.1, HO274_RS04100, HO274_RS07885, WP_084190084.1, WP_031595755.1, WP_051861757.1, HO274_RS08030, pstB, WP_031595512.1, pstC